A KEGG organism pathway
Organism: Pseudazoarcus pumilus (Prokaryotes > Bacteria > Betaproteobacteria > Pseudazoarcus)
Projected from a reference pathway through KEGG orthologs, so not all of it need apply to this organism.

Reactions:
  L-Aspartate => 4-Phospho-L-aspartate. ATP + L-Aspartate <=> ADP + 4-Phospho-L-aspartate (R00480, EC 2.7.2.4). Catalysed by aspartate kinase: C0099_09615.
  Sulfate => Adenylyl sulfate. ATP + Sulfate <=> Diphosphate + Adenylyl sulfate (R00529, EC 2.7.7.4). Catalysed by bifunctional enzyme CysN/CysC: C0099_04375; sulfate adenylyltransferase subunit 1: C0099_01960; sulfate adenylyltransferase subunit 2: C0099_04370, C0099_01970.
  Pyruvate + L-Aspartate 4-semialdehyde => (2S,4S)-4-Hydroxy-2,3,4,5-tetrahydrodipicolinate. L-Aspartate 4-semialdehyde + Pyruvate <=> (2S,4S)-4-Hydroxy-2,3,4,5-tetrahydrodipicolinate + H2O (R10147, EC 4.3.3.7). Catalysed by 4-hydroxy-tetrahydrodipicolinate synthase: C0099_11925.
  (2S,4S)-4-Hydroxy-2,3,4,5-tetrahydrodipicolinate => 2,3,4,5-Tetrahydrodipicolinate. 2,3,4,5-Tetrahydrodipicolinate + NAD+ + H2O <=> (2S,4S)-4-Hydroxy-2,3,4,5-tetrahydrodipicolinate + NADH + H+ (R04198, EC 1.17.1.8). Catalysed by 4-hydroxy-tetrahydrodipicolinate reductase: C0099_07320.
  (2S,4S)-4-Hydroxy-2,3,4,5-tetrahydrodipicolinate => 2,3,4,5-Tetrahydrodipicolinate. 2,3,4,5-Tetrahydrodipicolinate + NADP+ + H2O <=> (2S,4S)-4-Hydroxy-2,3,4,5-tetrahydrodipicolinate + NADPH + H+ (R04199, EC 1.17.1.8). Catalysed by 4-hydroxy-tetrahydrodipicolinate reductase: C0099_07320.

Other genes on the map:
  asd (C0099_07175): aspartate-semialdehyde dehydrogenase [K00133; EC 1.2.1.11]

This pathway is Monobactam biosynthesis - Pseudazoarcus pumilus.
KEGG pathway atw00261
Class: Metabolism > Biosynthesis of other secondary metabolites
